Transport, Inner Membrane in Mycobacterium thermoresistibile ATCC 19527
Subsystem of EMBL GEMs Mycobacterium thermoresistibile ATCC 19527, a genome-scale metabolic model of Mycobacterium thermoresistibile ATCC 19527. It holds 80 reactions and 30 genes.
The model file names no subsystems; reactions are grouped by the subsystem or pathway that their identifiers have in BiGG, VMH, KEGG or MetaCyc, so a group may be only a fragment of its pathway.

1. 1,2 diacylglycerol transport via flipping (periplasm to cytoplasm, n-C12:0) (12DGR120tipp)
   1,2-Diacyl-sn-glycerol (didodecanoyl, n-C12:0) [periplasm] -> 1,2-Diacyl-sn-glycerol (didodecanoyl, n-C12:0) [cytosol]

2. 1,2 diacylglycerol transport via flipping (periplasm to cytoplasm, n-C14:0) (12DGR140tipp)
   1,2-Diacyl-sn-glycerol (ditetradecanoyl, n-C14:0) [periplasm] -> 1,2-Diacyl-sn-glycerol (ditetradecanoyl, n-C14:0) [cytosol]

3. 1,2 diacylglycerol transport via flipping (periplasm to cytoplasm, n-C14:1) (12DGR141tipp)
   1,2-Diacyl-sn-glycerol (ditetradec-7-enoyl, n-C14:1) [periplasm] -> 1,2-Diacyl-sn-glycerol (ditetradec-7-enoyl, n-C14:1) [cytosol]

4. 1,2 diacylglycerol transport via flipping (periplasm to cytoplasm, n-C16:1) (12DGR161tipp)
   1,2-Diacyl-sn-glycerol (dihexadec-9-enoyl, n-C16:1) [periplasm] -> 1,2-Diacyl-sn-glycerol (dihexadec-9-enoyl, n-C16:1) [cytosol]

5. 1,2 diacylglycerol transport via flipping (periplasm to cytoplasm, n-C18:0) (12DGR180tipp)
   1,2-Diacyl-sn-glycerol (dioctadecanoyl, n-C18:0) [periplasm] -> 1,2-Diacyl-sn-glycerol (dioctadecanoyl, n-C18:0) [cytosol]

6. 1,2 diacylglycerol transport via flipping (periplasm to cytoplasm, n-C18:1) (12DGR181tipp)
   1,2-Diacyl-sn-glycerol (dioctadec-11-enoyl, n-C18:1) [periplasm] -> 1,2-Diacyl-sn-glycerol (dioctadec-11-enoyl, n-C18:1) [cytosol]

7. 2-Acyl-sn-glycero-3-phosphoethanolamine (n-C12:0) transporter via facilitated diffusion (periplasm) (2AGPE120tipp)
   2-Acyl-sn-glycero-3-phosphoethanolamine (n-C12:0) [periplasm] -> 2-Acyl-sn-glycero-3-phosphoethanolamine (n-C12:0) [cytosol]

8. 2-Acyl-sn-glycero-3-phosphoethanolamine (n-C14:0) transporter via facilitated diffusion (periplasm) (2AGPE140tipp)
   2-Acyl-sn-glycero-3-phosphoethanolamine (n-C14:0) [periplasm] -> 2-Acyl-sn-glycero-3-phosphoethanolamine (n-C14:0) [cytosol]

9. 2-Acyl-sn-glycero-3-phosphoethanolamine (n-C14:1) transporter via facilitated diffusion (periplasm) (2AGPE141tipp)
   2-Acyl-sn-glycero-3-phosphoethanolamine (n-C14:1) [periplasm] -> 2-Acyl-sn-glycero-3-phosphoethanolamine (n-C14:1) [cytosol]

10. 2-Acyl-sn-glycero-3-phosphoethanolamine (n-C16:0) transporter via facilitated diffusion (periplasm) (2AGPE160tipp)
   2-Acyl-sn-glycero-3-phosphoethanolamine (n-C16:0) [periplasm] -> 2-Acyl-sn-glycero-3-phosphoethanolamine (n-C16:0) [cytosol]

11. 2-Acyl-sn-glycero-3-phosphoethanolamine (n-C18:0) transporter via facilitated diffusion (periplasm) (2AGPE180tipp)
   2-Acyl-sn-glycero-3-phosphoethanolamine (n-C18:0) [periplasm] -> 2-Acyl-sn-glycero-3-phosphoethanolamine (n-C18:0) [cytosol]

12. 2-Acyl-sn-glycero-3-phosphoethanolamine (n-C18:1) transporter via facilitated diffusion (periplasm) (2AGPE181tipp)
   2-Acyl-sn-glycero-3-phosphoethanolamine (n-C18:1) [periplasm] -> 2-Acyl-sn-glycero-3-phosphoethanolamine (n-C18:1) [cytosol]

13. 2-Acyl-sn-glycero-3-phosphoglycerol (n-C12:0) transporter via facilitated diffusion (periplasm) (2AGPG120tipp)
   2-Acyl-sn-glycero-3-phosphoglycerol (n-C12:0) [periplasm] -> 2-Acyl-sn-glycero-3-phosphoglycerol (n-C12:0) [cytosol]

14. 2-Acyl-sn-glycero-3-phosphoglycerol (n-C14:0) transporter via facilitated diffusion (periplasm) (2AGPG140tipp)
   2-Acyl-sn-glycero-3-phosphoglycerol (n-C14:0) [periplasm] -> 2-Acyl-sn-glycero-3-phosphoglycerol (n-C14:0) [cytosol]

15. 2-Acyl-sn-glycero-3-phosphoglycerol (n-C14:1) transporter via facilitated diffusion (periplasm) (2AGPG141tipp)
   2-Acyl-sn-glycero-3-phosphoglycerol (n-C14:1) [periplasm] -> 2-Acyl-sn-glycero-3-phosphoglycerol (n-C14:1) [cytosol]

16. 2-Acyl-sn-glycero-3-phosphoglycerol (n-C16:1) transporter via facilitated diffusion (periplasm) (2AGPG161tipp)
   2-Acyl-sn-glycero-3-phosphoglycerol (n-C16:1) [periplasm] -> 2-Acyl-sn-glycero-3-phosphoglycerol (n-C16:1) [cytosol]

17. 2-Acyl-sn-glycero-3-phosphoglycerol (n-C18:0) transporter via facilitated diffusion (periplasm) (2AGPG180tipp)
   2-Acyl-sn-glycero-3-phosphoglycerol (n-C18:0) [periplasm] -> 2-Acyl-sn-glycero-3-phosphoglycerol (n-C18:0) [cytosol]

18. 2-Acyl-sn-glycero-3-phosphoglycerol (n-C18:1) transporter via facilitated diffusion (periplasm) (2AGPG181tipp)
   2-Acyl-sn-glycero-3-phosphoglycerol (n-C18:1) [periplasm] -> 2-Acyl-sn-glycero-3-phosphoglycerol (n-C18:1) [cytosol]

19. 2DHGLCNkt tpp (2DHGLCNkt_tpp)
   H+ [periplasm] + 2-Dehydro-D-gluconate [periplasm] -> H+ [cytosol] + 2-Dehydro-D-gluconate [cytosol]

20. 4 hydroxyphenylacetate transport in via proton symport periplasm (4HOXPACt2pp)
   H+ [periplasm] + 4-Hydroxyphenylacetate [periplasm] -> H+ [cytosol] + 4-Hydroxyphenylacetate [cytosol]
   Genes: WP_003923793.1

21. Acetaldehyde reversible transport (periplasm) (ACALDtpp)
   Acetaldehyde [periplasm] <-> Acetaldehyde [cytosol]
   Genes: none (spontaneous)

22. L-arginine transport via ABC system (periplasm) (ARGabcpp), EC 3.6.3.21
   ATP [cytosol] + H2O [cytosol] + L-Arginine [periplasm] -> ADP [cytosol] + L-Arginine [cytosol] + H+ [cytosol] + Phosphate [cytosol]
   Genes: WP_003924406.1 and WP_081475505.1

23. Butanesulfonate transport via ABC system (periplasm) (BUTSO3abcpp)
   ATP [cytosol] + H2O [cytosol] + Butanesulfonate [periplasm] -> ADP [cytosol] + Butanesulfonate [cytosol] + H+ [cytosol] + Phosphate [cytosol]
   Genes: WP_003924930.1 and WP_003924931.1 and WP_003924932.1

24. Calcium transport via ABC system (periplasm) (CA2abcpp), EC 3.6.3.8
   ATP [cytosol] + H2O [cytosol] + Calcium [periplasm] -> ADP [cytosol] + Calcium [cytosol] + H+ [cytosol] + Phosphate [cytosol]
   Genes: WP_003925792.1 or WP_050812096.1

25. L-carnitine transport via ABC system (periplasm) (CRNabcpp)
   ATP [cytosol] + H2O [cytosol] + L-Carnitine [periplasm] -> ADP [cytosol] + L-Carnitine [cytosol] + H+ [cytosol] + Phosphate [cytosol]

26. L-carnitine outward transport (H+ antiport) (CRNt2rpp)
   L-Carnitine [periplasm] + H+ [periplasm] <-> L-Carnitine [cytosol] + H+ [cytosol]
   Genes: WP_050811944.1

27. D-carnitine outward transport (H+ antiport) (CRNDt2rpp)
   D-Carnitine [periplasm] + H+ [periplasm] <-> D-Carnitine [cytosol] + H+ [cytosol]
   Genes: WP_050811944.1

28. Crotonobetaine transport via ABC system (periplasm) (CTBTabcpp)
   ATP [cytosol] + H2O [cytosol] + Crotonobetaine [periplasm] -> ADP [cytosol] + Crotonobetaine [cytosol] + H+ [cytosol] + Phosphate [cytosol]

29. Cronobetaine outward transport (H+ antiport) (CTBTt2rpp)
   Crotonobetaine [periplasm] + H+ [periplasm] <-> Crotonobetaine [cytosol] + H+ [cytosol]
   Genes: WP_050811944.1

30. Ethanesulfonate transport via ABC system (periplasm) (ETHSO3abcpp)
   ATP [cytosol] + H2O [cytosol] + Ethanesulfonate [periplasm] -> ADP [cytosol] + Ethanesulfonate [cytosol] + H+ [cytosol] + Phosphate [cytosol]
   Genes: WP_003924930.1 and WP_003924931.1 and WP_003924932.1

31. Iron (III) transport via ABC system (GTP) (periplasm) (FE3Gabcpp)
   GTP [cytosol] + H2O [cytosol] + Fe3+ [periplasm] -> Fe3+ [cytosol] + GDP [cytosol] + H+ [cytosol] + Phosphate [cytosol]
   Genes: WP_003926847.1

32. Enterochelin transport2 via ABC system periplasm (FEENTER2tpp)
   ATP [cytosol] + Enterochelin [cytosol] + H2O [cytosol] -> ADP [cytosol] + H+ [cytosol] + Phosphate [cytosol] + Enterochelin [periplasm]
   Genes: WP_003925802.1

33. Enterochelin transport (secretion) (FEENTERtpp)
   Enterochelin [cytosol] + H+ [periplasm] -> H+ [cytosol] + Enterochelin [periplasm]
   Genes: WP_003926729.1 or WP_040546233.1

34. D-glucose transport in via proton symport (periplasm) (GLCt2pp)
   D-Glucose [periplasm] + H+ [periplasm] -> D-Glucose [cytosol] + H+ [cytosol]
   Genes: WP_003924423.1 or WP_003927707.1

35. Glycine betaine transport via proton symport (periplasm) (GLYBt2pp)
   Glycine betaine [periplasm] + H+ [periplasm] -> Glycine betaine [cytosol] + H+ [cytosol]
   Genes: WP_050811944.1

36. H2O transport via diffusion (periplasm) (H2Otpp)
   H2O [periplasm] <-> H2O [cytosol]
   Genes: none (spontaneous)

37. Hexanoate transport via proton symport, reversible (periplasm) (HEXt2rpp)
   H+ [periplasm] + Hexanoate (n-C6:0) [periplasm] <-> H+ [cytosol] + Hexanoate (n-C6:0) [cytosol]

38. Isethionate transport via ABC system (periplasm) (ISETACabcpp)
   ATP [cytosol] + H2O [cytosol] + Isethionic acid [periplasm] -> ADP [cytosol] + H+ [cytosol] + Isethionic acid [cytosol] + Phosphate [cytosol]
   Genes: WP_003924930.1 and WP_003924931.1 and WP_003924932.1

39. L-lysine transport via ABC system (periplasm) (LYSabcpp), EC 3.6.3.21
   ATP [cytosol] + H2O [cytosol] + L-Lysine [periplasm] -> ADP [cytosol] + H+ [cytosol] + L-Lysine [cytosol] + Phosphate [cytosol]
   Genes: WP_003924406.1 and WP_081475505.1

40. Manganese (Mn+2) transport in via proton symport (periplasm) (MNt2pp)
   H+ [periplasm] + Mn2+ [periplasm] -> H+ [cytosol] + Mn2+ [cytosol]
   Genes: WP_003925011.1 and WP_003925012.1 and WP_003925013.1

41. Methanesulfonate transport via ABC system (periplasm) (MSO3abcpp)
   ATP [cytosol] + H2O [cytosol] + Methanesulfonate [periplasm] -> ADP [cytosol] + H+ [cytosol] + Methanesulfonate [cytosol] + Phosphate [cytosol]
   Genes: WP_003924930.1 and WP_003924931.1 and WP_003924932.1

42. Phosphatidate transport via ABC system (n-C12:0, periplasm) (PA120abcpp)
   ATP [cytosol] + H2O [cytosol] + 1,2-didodecanoyl-sn-glycerol 3-phosphate [cytosol] -> ADP [cytosol] + H+ [cytosol] + Phosphate [cytosol] + 1,2-didodecanoyl-sn-glycerol 3-phosphate [periplasm]
   Genes: WP_003925804.1 or WP_040547909.1

43. Phosphatidate transport via ABC system (n-C14:0, periplasm) (PA140abcpp)
   ATP [cytosol] + H2O [cytosol] + 1,2-ditetradecanoyl-sn-glycerol 3-phosphate [cytosol] -> ADP [cytosol] + H+ [cytosol] + Phosphate [cytosol] + 1,2-ditetradecanoyl-sn-glycerol 3-phosphate [periplasm]
   Genes: WP_003925804.1 or WP_040547909.1

44. Phosphatidate transport via ABC system (n-C14:1, periplasm) (PA141abcpp)
   ATP [cytosol] + H2O [cytosol] + 1,2-ditetradec-7-enoyl-sn-glycerol 3-phosphate [cytosol] -> ADP [cytosol] + H+ [cytosol] + Phosphate [cytosol] + 1,2-ditetradec-7-enoyl-sn-glycerol 3-phosphate [periplasm]
   Genes: WP_003925804.1 or WP_040547909.1

45. Phosphatidate transport via ABC system (n-C16:1, periplasm) (PA161abcpp)
   ATP [cytosol] + H2O [cytosol] + 1,2-dihexadec-9-enoyl-sn-glycerol 3-phosphate [cytosol] -> ADP [cytosol] + H+ [cytosol] + Phosphate [cytosol] + 1,2-dihexadec-9-enoyl-sn-glycerol 3-phosphate [periplasm]
   Genes: WP_003925804.1 or WP_040547909.1

46. Phosphatidate transport via ABC system (n-C18:0, periplasm) (PA180abcpp)
   ATP [cytosol] + H2O [cytosol] + 1,2-dioctadecanoyl-sn-glycerol 3-phosphate [cytosol] -> ADP [cytosol] + H+ [cytosol] + Phosphate [cytosol] + 1,2-dioctadecanoyl-sn-glycerol 3-phosphate [periplasm]
   Genes: WP_003925804.1 or WP_040547909.1

47. Phosphatidate transport via ABC system (n-C18:1, periplasm) (PA181abcpp)
   ATP [cytosol] + H2O [cytosol] + 1,2-dioctadec-11-enoyl-sn-glycerol 3-phosphate [cytosol] -> ADP [cytosol] + H+ [cytosol] + Phosphate [cytosol] + 1,2-dioctadec-11-enoyl-sn-glycerol 3-phosphate [periplasm]
   Genes: WP_003925804.1 or WP_040547909.1

48. Phosphatidylethanolamine transport via ABC system (n-C12:0, periplasm) (PE120abcpp)
   ATP [cytosol] + H2O [cytosol] + Phosphatidylethanolamine (didodecanoyl, n-C12:0) [cytosol] -> ADP [cytosol] + H+ [cytosol] + Phosphate [cytosol] + Phosphatidylethanolamine (didodecanoyl, n-C12:0) [periplasm]
   Genes: WP_003925804.1 or WP_040547909.1

49. Phosphatidylethanolamine transport via ABC system (n-C14:0, periplasm) (PE140abcpp)
   ATP [cytosol] + H2O [cytosol] + Phosphatidylethanolamine (ditetradecanoyl, n-C14:0) [cytosol] -> ADP [cytosol] + H+ [cytosol] + Phosphate [cytosol] + Phosphatidylethanolamine (ditetradecanoyl, n-C14:0) [periplasm]
   Genes: WP_003925804.1 or WP_040547909.1

50. Phosphatidylethanolamine transport via ABC system (n-C14:1, periplasm) (PE141abcpp)
   ATP [cytosol] + H2O [cytosol] + Phosphatidylethanolamine (ditetradec-7-enoyl, n-C14:1) [cytosol] -> ADP [cytosol] + H+ [cytosol] + Phosphate [cytosol] + Phosphatidylethanolamine (ditetradec-7-enoyl, n-C14:1) [periplasm]
   Genes: WP_003925804.1 or WP_040547909.1

51. Phosphatidylethanolamine transport via ABC system (n-C16:0, periplasm) (PE160abcpp)
   ATP [cytosol] + H2O [cytosol] + Phosphatidylethanolamine (dihexadecanoyl, n-C16:0) [cytosol] -> ADP [cytosol] + H+ [cytosol] + Phosphate [cytosol] + Phosphatidylethanolamine (dihexadecanoyl, n-C16:0) [periplasm]
   Genes: WP_003925804.1 or WP_040547909.1

52. Phosphatidylethanolamine transport via ABC system (n-C18:0, periplasm) (PE180abcpp)
   ATP [cytosol] + H2O [cytosol] + Phosphatidylethanolamine (dioctadecanoyl, n-C18:0) [cytosol] -> ADP [cytosol] + H+ [cytosol] + Phosphate [cytosol] + Phosphatidylethanolamine (dioctadecanoyl, n-C18:0) [periplasm]
   Genes: WP_003925804.1 or WP_040547909.1

53. Phosphatidylethanolamine transport via ABC system (n-C18:1, periplasm) (PE181abcpp)
   ATP [cytosol] + H2O [cytosol] + Phosphatidylethanolamine (dioctadec-11-enoyl, n-C18:1) [cytosol] -> ADP [cytosol] + H+ [cytosol] + Phosphate [cytosol] + Phosphatidylethanolamine (dioctadec-11-enoyl, n-C18:1) [periplasm]
   Genes: WP_003925804.1 or WP_040547909.1

54. Phosphatidylglycerol transport via ABC system (n-C12:0, periplasm) (PG120abcpp)
   ATP [cytosol] + H2O [cytosol] + Phosphatidylglycerol (didodecanoyl, n-C12:0) [cytosol] -> ADP [cytosol] + H+ [cytosol] + Phosphate [cytosol] + Phosphatidylglycerol (didodecanoyl, n-C12:0) [periplasm]
   Genes: WP_003925804.1 or WP_040547909.1

55. Phosphatidylglycerol transport via ABC system (n-C14:0, periplasm) (PG140abcpp)
   ATP [cytosol] + H2O [cytosol] + Phosphatidylglycerol (ditetradecanoyl, n-C14:0) [cytosol] -> ADP [cytosol] + H+ [cytosol] + Phosphate [cytosol] + Phosphatidylglycerol (ditetradecanoyl, n-C14:0) [periplasm]
   Genes: WP_003925804.1 or WP_040547909.1

56. Phosphatidylglycerol transport via ABC system (n-C14:1, periplasm) (PG141abcpp)
   ATP [cytosol] + H2O [cytosol] + Phosphatidylglycerol (ditetradec-7-enoyl, n-C14:1) [cytosol] -> ADP [cytosol] + H+ [cytosol] + Phosphate [cytosol] + Phosphatidylglycerol (ditetradec-7-enoyl, n-C14:1) [periplasm]
   Genes: WP_003925804.1 or WP_040547909.1

57. Phosphatidylglycerol transport via ABC system (n-C16:0, periplasm) (PG160abcpp)
   ATP [cytosol] + H2O [cytosol] + Phosphatidylglycerol (dihexadecanoyl, n-C16:0) [cytosol] -> ADP [cytosol] + H+ [cytosol] + Phosphate [cytosol] + Phosphatidylglycerol (dihexadecanoyl, n-C16:0) [periplasm]
   Genes: WP_003925804.1 or WP_040547909.1

58. Phosphatidylglycerol transport via ABC system (n-C16:1, periplasm) (PG161abcpp)
   ATP [cytosol] + H2O [cytosol] + Phosphatidylglycerol (dihexadec-9-enoyl, n-C16:1) [cytosol] -> ADP [cytosol] + H+ [cytosol] + Phosphate [cytosol] + Phosphatidylglycerol (dihexadec-9-enoyl, n-C16:1) [periplasm]
   Genes: WP_003925804.1 or WP_040547909.1

59. Phosphatidylglycerol transport via ABC system (n-C18:0, periplasm) (PG180abcpp)
   ATP [cytosol] + H2O [cytosol] + Phosphatidylglycerol (dioctadecanoyl, n-C18:0) [cytosol] -> ADP [cytosol] + H+ [cytosol] + Phosphate [cytosol] + Phosphatidylglycerol (dioctadecanoyl, n-C18:0) [periplasm]
   Genes: WP_003925804.1 or WP_040547909.1

60. Phosphatidylglycerol transport via ABC system (n-C18:1, periplasm) (PG181abcpp)
   ATP [cytosol] + H2O [cytosol] + Phosphatidylglycerol (dioctadec-11-enoyl, n-C18:1) [cytosol] -> ADP [cytosol] + H+ [cytosol] + Phosphate [cytosol] + Phosphatidylglycerol (dioctadec-11-enoyl, n-C18:1) [periplasm]
   Genes: WP_003925804.1 or WP_040547909.1

61. Protoheme transport via ABC system (periplasm) (PHEMEabcpp), EC 3.6.3.41
   ATP [cytosol] + H2O [cytosol] + Protoheme [cytosol] -> ADP [cytosol] + H+ [cytosol] + Phosphate [cytosol] + Protoheme [periplasm]

62. L-proline reversible transport via proton symport (periplasm) (PROt2rpp)
   H+ [periplasm] + L-Proline [periplasm] <-> H+ [cytosol] + L-Proline [cytosol]
   Genes: WP_050811944.1

63. Salmochelin S4 transport via ABC system periplasm (SALCHS4abcpp)
   ATP [cytosol] + H2O [cytosol] + Salmochelin-S4 [cytosol] -> ADP [cytosol] + H+ [cytosol] + Phosphate [cytosol] + Salmochelin-S4 [periplasm]
   Genes: WP_003925802.1

64. Shikimate transport in via proton symport (periplasm) (SKMt2pp)
   H+ [periplasm] + Shikimate [periplasm] -> H+ [cytosol] + Shikimate [cytosol]
   Genes: WP_085975117.1

65. Spermidine transport out via proton antiport (periplasm) (SPMDt3pp)
   Spermidine [cytosol] + H+ [periplasm] -> H+ [cytosol] + Spermidine [periplasm]
   Genes: WP_003927455.1 and WP_003927456.1

66. Sulfoacetate transport via ABC system (periplasm) (SULFACabcpp)
   ATP [cytosol] + H2O [cytosol] + Sulfoacetate [periplasm] -> ADP [cytosol] + H+ [cytosol] + Phosphate [cytosol] + Sulfoacetate [cytosol]
   Genes: WP_003924930.1 and WP_003924931.1 and WP_003924932.1

67. L-arabinose transport via proton symport (periplasm) (ARBt2rpp)
   L-Arabinose [periplasm] + H+ [periplasm] <-> L-Arabinose [cytosol] + H+ [cytosol]

68. L-arabinose transport via proton antiport (periplasm) (ARBt3ipp)
   L-Arabinose [cytosol] + H+ [periplasm] -> H+ [cytosol] + L-Arabinose [periplasm]
   Genes: WP_003927312.1

69. Arsenate reversible transport via symport (periplasm) (ASO4rt2rpp)
   H+ [periplasm] + Arsenate [periplasm] <-> Arsenate [cytosol] + H+ [cytosol]

70. Arsenate transporter via sodium antiport (periplasm) (ASO4t4pp)
   Arsenate [cytosol] + Sodium [periplasm] -> Sodium [cytosol] + Arsenate [periplasm]
   Genes: WP_003924715.1

71. D-arabinose transport via proton symport (periplasm) (DARBt2rpp)
   H+ [periplasm] + D Arabinose [periplasm] -> H+ [cytosol] + D Arabinose [cytosol]

72. D-arabinose transport via proton antiport (periplasm) (DARBt3ipp)
   H+ [periplasm] + D Arabinose [cytosol] -> H+ [cytosol] + D Arabinose [periplasm]
   Genes: WP_003927312.1

73. Glutathione export via ABC system (cytoplasm to periplasm) (GTHRDabc2pp)
   ATP [cytosol] + Reduced glutathione [cytosol] + H2O [cytosol] -> ADP [cytosol] + H+ [cytosol] + Phosphate [cytosol] + Reduced glutathione [periplasm]
   Genes: WP_040547909.1

74. Reduced glutathione via ABC system (periplasm) (GTHRDabcpp)
   ATP [cytosol] + H2O [cytosol] + Reduced glutathione [periplasm] -> ADP [cytosol] + Reduced glutathione [cytosol] + H+ [cytosol] + Phosphate [cytosol]
   Genes: WP_003924630.1 and WP_003924631.1 and WP_003924632.1 and WP_040546360.1

75. Lactose transport via proton aniport (periplasm) (LCTSt3ipp)
   Lactose [cytosol] + H+ [periplasm] -> H+ [cytosol] + Lactose [periplasm]
   Genes: WP_003927312.1

76. Lactose transport via proton symport (periplasm) (LCTStpp)
   H+ [periplasm] + Lactose [periplasm] <-> H+ [cytosol] + Lactose [cytosol]

77. Melibiose transport in via symport (periplasm) (MELIBt2pp)
   H+ [periplasm] + Melibiose [periplasm] -> H+ [cytosol] + Melibiose [cytosol]

78. Melibiose transport in via antiport (periplasm) (MELIBt3ipp)
   Melibiose [cytosol] + H+ [periplasm] -> H+ [cytosol] + Melibiose [periplasm]
   Genes: WP_003927312.1

79. L-threonine efflux transport via proton antiport (periplasm) (THRt2pp)
   L-Threonine [cytosol] + H+ [periplasm] -> H+ [cytosol] + L-Threonine [periplasm]
   Genes: WP_003925935.1

80. L-threonine reversible transport via proton symport (periplasm) (THRt2rpp)
   H+ [periplasm] + L-Threonine [periplasm] <-> H+ [cytosol] + L-Threonine [cytosol]

Genes: WP_003923793.1, WP_003927312.1, WP_003924406.1, WP_081475505.1, WP_003924715.1, WP_003924930.1, WP_003924931.1, WP_003924932.1, WP_003925792.1, WP_050812096.1, WP_050811944.1, WP_003926847.1, WP_003925802.1, WP_003926729.1, WP_040546233.1, WP_003924423.1, WP_003927707.1, WP_040547909.1, WP_003924630.1, WP_003924631.1, WP_003924632.1, WP_040546360.1, WP_003925011.1, WP_003925012.1, WP_003925013.1, WP_003925804.1, WP_085975117.1, WP_003927455.1, WP_003927456.1, WP_003925935.1